Organism: endosymbiont of Riftia pachyptila (vent Ph05). Proteins placed by automatic annotation (unreviewed entries).

Sub-pathway: L-methionine from S-methyl-5-thio-alpha-D-ribose 1-phosphate
Step 1 of 6: S-methyl-5-thioribose-1-phosphate isomerase (EC 5.3.1.23). Genes: mtnA (Rifp1Sym_ce00090, G2DEQ6)
  5-(methylsulfanyl)-alpha-D-ribose 1-phosphate = 5-(methylsulfanyl)-D-ribulose 1-phosphate [RHEA:19989]
  5-deoxy-alpha-D-ribose 1-phosphate = 5-deoxy-D-ribulose 1-phosphate [RHEA:61296]
Step 2 of 6: methylthioribulose 1-phosphate dehydratase (EC 4.2.1.109). Genes: mtnB (Rifp1Sym_cl00220, G2DF67)
  5-(methylsulfanyl)-D-ribulose 1-phosphate = 5-methylsulfanyl-2,3-dioxopentyl phosphate + H2O [RHEA:15549]

Pathway: L-methionine biosynthesis via salvage pathway (amino-acid biosynthesis) in endosymbiont of Riftia pachyptila (vent Ph05).
